UMP biosynthesis via de novo pathway in Bizionia paragorgiae

Class: Pyrimidine metabolism. Proteins placed by automatic annotation (unreviewed entries).

Sub-pathway: (S)-dihydroorotate from bicarbonate
Step 1 of 3: carbamoyl-phosphate synthase (glutamine-hydrolyzing) (EC 6.3.5.5); glutaminase (EC 3.5.1.2). Genes: carA (SAMN04487990_10935, A0A1H3ZS43)
  hydrogencarbonate + L-glutamine + 2 ATP + H2O = carbamoyl phosphate + L-glutamate + 2 ADP + phosphate + 2 H(+) [RHEA:18633]
  L-glutamine + H2O = L-glutamate + NH4(+) [RHEA:15889]
Step 2 of 3: aspartate carbamoyltransferase (EC 2.1.3.2). Genes: pyrB (SAMN04487990_12062, A0A1H4CM97)
  carbamoyl phosphate + L-aspartate = N-carbamoyl-L-aspartate + phosphate + H(+) [RHEA:20013]

Sub-pathway: orotate from (S)-dihydroorotate (quinone route)
Step 1 of 1: dihydroorotate dehydrogenase (quinone) (EC 1.3.5.2). Genes: pyrD (SAMN04487990_10126, A0A1H3VD44)
  (S)-dihydroorotate + a quinone = orotate + a quinol [RHEA:30187]

Sub-pathway: UMP from orotate
Step 1 of 2: orotate phosphoribosyltransferase (EC 2.4.2.10). Genes: pyrE (SAMN04487990_10842, A0A1H3ZA88)
  orotidine 5'-phosphate + diphosphate = orotate + 5-phospho-alpha-D-ribose 1-diphosphate [RHEA:10380]
Step 2 of 2: orotidine-5'-phosphate decarboxylase (EC 4.1.1.23). Genes: SAMN04487990_101193 (A0A1H3VIH5)
  orotidine 5'-phosphate + H(+) = UMP + CO2 [RHEA:11596]
